Retinol metabolism in Tursiops truncatus

Class: Cofactor metabolism. Proteins placed by automatic annotation (unreviewed entries).

Member: NADP-retinol dehydrogenase (EC 1.1.1.300). Genes: RDH10 (A0A2U3V0R2)
  all-trans-retinol + NADP(+) = all-trans-retinal + NADPH + H(+) [RHEA:25033]
Member: hydroperoxy icosatetraenoate dehydratase (EC 4.2.1.152). Genes: LOC101329596 (A0A6J3R220)
  all-trans-retinol + reduced [NADPH--hemoprotein reductase] + O2 = all-trans-retinal + oxidized [NADPH--hemoprotein reductase] + 2 H2O + H(+) [RHEA:42092]
  estrone + reduced [NADPH--hemoprotein reductase] + O2 = 4-hydroxyestrone + oxidized [NADPH--hemoprotein reductase] + H2O + H(+) [RHEA:47292]
  estrone + reduced [NADPH--hemoprotein reductase] + O2 = 2-hydroxyestrone + oxidized [NADPH--hemoprotein reductase] + H2O + H(+) [RHEA:47208]
  17beta-estradiol + reduced [NADPH--hemoprotein reductase] + O2 = 2-hydroxy-17beta-estradiol + oxidized [NADPH--hemoprotein reductase] + H2O + H(+) [RHEA:47212]
  17beta-estradiol + reduced [NADPH--hemoprotein reductase] + O2 = 4-hydroxy-17beta-estradiol + oxidized [NADPH--hemoprotein reductase] + H2O + H(+) [RHEA:47280]
  (5Z,8Z,11Z,14Z)-eicosatetraenoate + reduced [NADPH--hemoprotein reductase] + O2 = (14R,15S)-epoxy-(5Z,8Z,11Z)-eicosatrienoate + oxidized [NADPH--hemoprotein reductase] + H2O + H(+) [RHEA:49860]
  (4Z,7Z,10Z,13Z,16Z,19Z)-docosahexaenoate + reduced [NADPH--hemoprotein reductase] + O2 = (19R,20S)-epoxy-(4Z,7Z,10Z,13Z,16Z)-docosapentaenoate + oxidized [NADPH--hemoprotein reductase] + H2O + H(+) [RHEA:52120]
  all-trans-retinal + reduced [NADPH--hemoprotein reductase] + O2 = all-trans-retinoate + oxidized [NADPH--hemoprotein reductase] + H2O + 2 H(+) [RHEA:42088]
  (15S)-hydroperoxy-(5Z,8Z,11Z,13E)-eicosatetraenoate = 15-oxo-(5Z,8Z,11Z,13E)-eicosatetraenoate + H2O [RHEA:48636]
  (13S)-hydroperoxy-(9Z,11E)-octadecadienoate = 13-oxo-(9Z,11E)-octadecadienoate + H2O [RHEA:48716]
  (12S)-hydroperoxy-(5Z,8Z,10E,14Z)-eicosatetraenoate = 12-oxo-(5Z,8Z,10E,14Z)-eicosatetraenoate + H2O [RHEA:37947]
  (5S)-hydroperoxy-(6E,8Z,11Z,14Z)-eicosatetraenoate = 5-oxo-(6E,8Z,11Z,14Z)-eicosatetraenoate + H2O [RHEA:48632]
  (5Z,8Z,11Z,14Z,17Z)-eicosapentaenoate + reduced [NADPH--hemoprotein reductase] + O2 = (17R,18S)-epoxy-(5Z,8Z,11Z,14Z)-eicosatetraenoate + oxidized [NADPH--hemoprotein reductase] + H2O + H(+) [RHEA:39779]
  (5Z,8Z,11Z,14Z)-eicosatetraenoate + reduced [NADPH--hemoprotein reductase] + O2 = 19-hydroxy-(5Z,8Z,11Z,14Z)-eicosatetraenoate + oxidized [NADPH--hemoprotein reductase] + H2O + H(+) [RHEA:39759]
Member: hydroperoxy icosatetraenoate dehydratase (EC 4.2.1.152). Genes: LOC117311122 (A0A6J3R042)
  all-trans-retinol + reduced [NADPH--hemoprotein reductase] + O2 = all-trans-retinal + oxidized [NADPH--hemoprotein reductase] + 2 H2O + H(+) [RHEA:42092]
  estrone + reduced [NADPH--hemoprotein reductase] + O2 = 4-hydroxyestrone + oxidized [NADPH--hemoprotein reductase] + H2O + H(+) [RHEA:47292]
  estrone + reduced [NADPH--hemoprotein reductase] + O2 = 2-hydroxyestrone + oxidized [NADPH--hemoprotein reductase] + H2O + H(+) [RHEA:47208]
  17beta-estradiol + reduced [NADPH--hemoprotein reductase] + O2 = 2-hydroxy-17beta-estradiol + oxidized [NADPH--hemoprotein reductase] + H2O + H(+) [RHEA:47212]
  (5Z,8Z,11Z,14Z)-eicosatetraenoate + reduced [NADPH--hemoprotein reductase] + O2 = (14R,15S)-epoxy-(5Z,8Z,11Z)-eicosatrienoate + oxidized [NADPH--hemoprotein reductase] + H2O + H(+) [RHEA:49860]
  (4Z,7Z,10Z,13Z,16Z,19Z)-docosahexaenoate + reduced [NADPH--hemoprotein reductase] + O2 = (19R,20S)-epoxy-(4Z,7Z,10Z,13Z,16Z)-docosapentaenoate + oxidized [NADPH--hemoprotein reductase] + H2O + H(+) [RHEA:52120]
  17beta-estradiol + reduced [NADPH--hemoprotein reductase] + O2 = 4-hydroxy-17beta-estradiol + oxidized [NADPH--hemoprotein reductase] + H2O + H(+) [RHEA:47280]
  all-trans-retinal + reduced [NADPH--hemoprotein reductase] + O2 = all-trans-retinoate + oxidized [NADPH--hemoprotein reductase] + H2O + 2 H(+) [RHEA:42088]
  (5S)-hydroperoxy-(6E,8Z,11Z,14Z)-eicosatetraenoate = 5-oxo-(6E,8Z,11Z,14Z)-eicosatetraenoate + H2O [RHEA:48632]
  (15S)-hydroperoxy-(5Z,8Z,11Z,13E)-eicosatetraenoate = 15-oxo-(5Z,8Z,11Z,13E)-eicosatetraenoate + H2O [RHEA:48636]
  (12S)-hydroperoxy-(5Z,8Z,10E,14Z)-eicosatetraenoate = 12-oxo-(5Z,8Z,10E,14Z)-eicosatetraenoate + H2O [RHEA:37947]
  (13S)-hydroperoxy-(9Z,11E)-octadecadienoate = 13-oxo-(9Z,11E)-octadecadienoate + H2O [RHEA:48716]
  (5Z,8Z,11Z,14Z,17Z)-eicosapentaenoate + reduced [NADPH--hemoprotein reductase] + O2 = (17R,18S)-epoxy-(5Z,8Z,11Z,14Z)-eicosatetraenoate + oxidized [NADPH--hemoprotein reductase] + H2O + H(+) [RHEA:39779]
  (5Z,8Z,11Z,14Z)-eicosatetraenoate + reduced [NADPH--hemoprotein reductase] + O2 = 19-hydroxy-(5Z,8Z,11Z,14Z)-eicosatetraenoate + oxidized [NADPH--hemoprotein reductase] + H2O + H(+) [RHEA:39759]
